Fructose and mannose metabolism in Staphylococcus haemolyticus R1P1
Subsystem of AGORA2 Staphylococcus haemolyticus R1P1, a genome-scale metabolic model of Staphylococcus haemolyticus R1P1, version 2.01. It holds 16 reactions and 29 genes.

1. ATP:erythritol 4-phosphotransferase (ETLPT)
   ATP + Erythritol <-> ADP + D-Erythritol 4-phosphate  (cytosol)
   Genes: O5S_RS0101560 or WP_011275899.1

2. D-Fructose 1-Phosphate D-Glyceraldehyde-3-Phosphate-Lyase (FBA2), EC 4.1.2.13
   D-Fructose 1-phosphate <-> Dihydroxyacetone phosphate + D-Glyceraldehyde  (cytosol)
   Genes: O5S_RS0108735
   Rhea 30854; KEGG R02568; MetaNetX MNXR99460

3. Triokinase (TRIOK), EC 2.7.1.28
   ATP + D-Glyceraldehyde -> ADP + Glyceraldehyde 3-phosphate + H+  (cytosol)
   Genes: O5S_RS0102785 or O5S_RS0105410 or WP_016930750.1 or EQ029_RS09950
   KEGG R01059; MetaNetX MNXR104940

4. Fructose-2, 6-Bisphosphate 2-Phosphatase (FBP26), EC 3.1.3.46
   beta-D-fructofuranose 2,6-bisphosphate(4-) + H2O -> D-Fructose 6-phosphate + phosphate  (cytosol)
   Genes: O5S_RS0110225
   KEGG R02731; MetaNetX MNXR99466

5. ADP:D-fructose-6-phosphate 1-phosphotransferase (ADP1P)
   ADP + D-Fructose 6-phosphate <-> AMP + D-Fructose 1,6-bisphosphate + H+  (cytosol)
   Genes: WP_000842690.1 or O5S_RS0100300 or WP_016930522.1

6. ITP:D-fructose-6-phosphate 1-phosphotransferase (ITPF6PT)
   D-Fructose 6-phosphate + ITP(3-) <-> D-Fructose 1,6-bisphosphate + H+ + IDP(3-)  (cytosol)
   Genes: EQ029_RS10880 or O5S_RS0111535 or O5S_RS0111540

7. mannitol-1-phosphate 5-dehydrogenase (M1PD), EC 1.1.1.17
   D-Mannitol 1-phosphate + NAD+ <-> D-Fructose 6-phosphate + H+ + NADH  (cytosol)
   Genes: (WP_016930556.1 or O5S_RS0100565) or (WP_016930556.1 or O5S_RS0100565)
   MetaNetX MNXR83262

8. Mannose-6-Phosphate Isomerase (MAN6PI), EC 5.3.1.8
   D-Mannose 6-phosphate <-> D-Fructose 6-phosphate  (cytosol)
   Genes: EQ029_RS03910 or O5S_RS0108830
   KEGG R01819; MetaNetX MNXR101382

9. UTP:D-Fructose-6-Phosphate 1-Phosphotransferase (r0191)
   D-Fructose 6-phosphate + UTP -> D-Fructose 1,6-bisphosphate + H+ + UDP  (cytosol)
   Genes: O5S_RS0111535 or O5S_RS0111540 or EQ029_RS10880
   MetaNetX MNXR105312

10. Fucokinase (FK), EC 2.7.1.52
   ATP + L-fucose -> ADP + L-Fucose 1-phosphate + H+  (cytosol)
   Genes: WP_011276455.1 or O5S_RS0104690
   MetaNetX MNXR99595

11. Phosphomannomutase (PMANM), EC 5.4.2.8
   D-Mannose 1-phosphate <-> D-Mannose 6-phosphate  (cytosol)
   Genes: O5S_RS0100885
   Rhea 11143; KEGG R01818; MetaNetX MNXR101729

12. D-Sorbitol Dehydrogenase (D-Fructose Producing) (SBTD_D2), EC 1.1.1.14, 1.1.1.15
   NAD+ + D-glucitol -> D-Fructose + H+ + NADH  (cytosol)
   Genes: O5S_RS0100490 or EQ029_RS00740
   KEGG R00875; MetaNetX MNXR104283

13. Hexokinase (D-Fructose:ATP) (HEX7), EC 2.7.1.1, 2.7.1.4
   ATP + D-Fructose -> ADP + D-Fructose 6-phosphate + H+  (cytosol)
   Genes: EQ029_RS04435 or O5S_RS0106240
   KEGG R00867; MetaNetX MNXR100614

14. xylose isomerase (XYLI2), EC 5.3.1.5
   D-glucose <-> D-Fructose  (cytosol)
   Genes: O5S_RS0108175 or EQ029_RS09330
   MetaNetX MNXR93649

15. salicylaldehyde:NAD+ oxidoreductase (SCALDOR)
   H2O + NAD+ + Salicylaldehyde <-> 2 H+ + NADH + Salicylic acid, o-Hydroxybenzoic acid  (cytosol)
   Genes: EQ029_RS07095 or O5S_RS0106770

16. UTP:D-Tagatose 6-phosphate 1-phosphotransferase (r0612)
   D-Tagatose 6-phosphate + UTP <-> H+ + D-Tagatose 1,6-biphosphate + UDP  (cytosol)
   Genes: O5S_RS0111535 or O5S_RS0111540 or EQ029_RS10880

Genes: WP_000842690.1, O5S_RS0100300, WP_016930522.1, O5S_RS0101560, WP_011275899.1, O5S_RS0108735, O5S_RS0110225, WP_011276455.1, O5S_RS0104690, EQ029_RS04435, O5S_RS0106240, EQ029_RS10880, O5S_RS0111535, O5S_RS0111540, WP_016930556.1, O5S_RS0100565, EQ029_RS03910, O5S_RS0108830, O5S_RS0100885, O5S_RS0100490, EQ029_RS00740, EQ029_RS07095, O5S_RS0106770, O5S_RS0102785, O5S_RS0105410, WP_016930750.1, EQ029_RS09950, O5S_RS0108175, EQ029_RS09330